Phosphatidylinositol phosphate biosynthesis in Hippolais icterina

Class: Phospholipid metabolism. Proteins placed by automatic annotation (unreviewed entries).

Member: phosphatidylinositol-4,5-bisphosphate 3-kinase (EC 2.7.1.153). Genes: Pik3cd_1 (HIPICT_R00847, A0A7L2MBM1)
  a 1,2-diacyl-sn-glycero-3-phospho-(1D-myo-inositol-4,5-bisphosphate) + ATP = a 1,2-diacyl-sn-glycero-3-phospho-(1D-myo-inositol-3,4,5-trisphosphate) + ADP + H(+) [RHEA:21292]
Member: phosphatidylinositol-4,5-bisphosphate 3-kinase (EC 2.7.1.153); non-specific serine/threonine protein kinase (EC 2.7.11.1); phosphatidylinositol 3-kinase (EC 2.7.1.137); phosphatidylinositol-4-phosphate 3-kinase (EC 2.7.1.154). Genes: Pik3cg (HIPICT_R01968, A0A7L2LTQ5)
  a 1,2-diacyl-sn-glycero-3-phospho-(1D-myo-inositol-4,5-bisphosphate) + ATP = a 1,2-diacyl-sn-glycero-3-phospho-(1D-myo-inositol-3,4,5-trisphosphate) + ADP + H(+) [RHEA:21292]
  L-seryl-[protein] + ATP = O-phospho-L-seryl-[protein] + ADP + H(+) [RHEA:17989]
  a 1,2-diacyl-sn-glycero-3-phospho-(1D-myo-inositol) + ATP = a 1,2-diacyl-sn-glycero-3-phospho-(1D-myo-inositol-3-phosphate) + ADP + H(+) [RHEA:12709]
  a 1,2-diacyl-sn-glycero-3-phospho-(1D-myo-inositol 4-phosphate) + ATP = a 1,2-diacyl-sn-glycero-3-phospho-(1D-myo-inositol-3,4-bisphosphate) + ADP + H(+) [RHEA:18373]
